N(7)-methylguanine-tRNA biosynthesis in Chitinophaga barathri

Class: tRNA modification. Proteins placed by automatic annotation (unreviewed entries).

Member: tRNA (guanine(46)-N(7))-methyltransferase (EC 2.1.1.33). Genes: trmB (EG028_13965, A0A3N4MLE8)
  guanosine(46) in tRNA + S-adenosyl-L-methionine = N(7)-methylguanosine(46) in tRNA + S-adenosyl-L-homocysteine [RHEA:42708]
